Organism: Chara braunii
Source: MapMan bin assignment (PLAZA 5.0)

Genes assigned to this bin (1):
- CBR_g34615

MapMan bin: Protein biosynthesis > organelle machinery > mitochondrial ribosome > large ribosomal subunit proteome > component mtRPL1
Identifier: 17.7.1.1.1
Parent bin: Protein biosynthesis > organelle machinery > mitochondrial ribosome > large ribosomal subunit proteome
